CDP-diacylglycerol biosynthesis in Aotus nancymaae

Class: Phospholipid metabolism. Proteins placed by automatic annotation (unreviewed entries).

Sub-pathway: CDP-diacylglycerol from sn-glycerol 3-phosphate
Step 1 of 3: glycerol-3-phosphate 1-O-acyltransferase (EC 2.3.1.15). Genes: ENSANAG00000033476.1 (A0A2K5EE58)
  sn-glycerol 3-phosphate + an acyl-CoA = a 1-acyl-sn-glycero-3-phosphate + CoA [RHEA:15325]
  sn-glycerol 3-phosphate + hexadecanoyl-CoA = 1-hexadecanoyl-sn-glycero-3-phosphate + CoA [RHEA:35723]
  sn-glycerol 3-phosphate + (9Z)-octadecenoyl-CoA = 1-(9Z-octadecenoyl)-sn-glycero-3-phosphate + CoA [RHEA:37199]
  dodecanoyl-CoA + sn-glycerol 3-phosphate = 1-dodecanoyl-sn-glycerol 3-phosphate + CoA [RHEA:35727]
  (9Z,12Z)-octadecadienoyl-CoA + sn-glycerol 3-phosphate = 1-(9Z,12Z)-octadecadienoyl-sn-glycero-3-phosphate + CoA [RHEA:37203]
  sn-glycerol 3-phosphate + octadecanoyl-CoA = 1-octadecanoyl-sn-glycero-3-phosphate + CoA [RHEA:37195]
  1-acyl-sn-glycero-3-phospho-(1'-sn-glycerol) + an acyl-CoA = a 1,2-diacyl-sn-glycero-3-phospho-(1'-sn-glycerol) + CoA [RHEA:33203]
Step 3 of 3: phosphatidate cytidylyltransferase (EC 2.7.7.41). Genes: ENSANAG00000037740.1 (A0A2K5F5Q6)
  a 1,2-diacyl-sn-glycero-3-phosphate + CTP + H(+) = a CDP-1,2-diacyl-sn-glycerol + diphosphate [RHEA:16229]
Step 3 of 3: phosphatidate cytidylyltransferase (EC 2.7.7.41). Genes: ENSANAG00000035489.1 (A0A2K5ES64)
  a 1,2-diacyl-sn-glycero-3-phosphate + CTP + H(+) = a CDP-1,2-diacyl-sn-glycerol + diphosphate [RHEA:16229]
  1-octadecanoyl-2-(5Z,8Z,11Z,14Z-eicosatetraenoyl)-sn-glycero-3-phosphate + CTP + H(+) = 1-octadecanoyl-2-(5Z,8Z,11Z,14Z-eicosatetraenoyl)-sn-glycero-3-cytidine-5'-diphosphate + diphosphate [RHEA:45648]
  1,2-di-(5Z,8Z,11Z,14Z)-eicosatetraenoyl-sn-glycero-3-phosphate + CTP + H(+) = 1,2-di-(5Z,8Z,11Z,14Z-eicosatetraenoyl)-sn-glycero-3-cytidine-5'-diphosphate + diphosphate [RHEA:45656]
  1,2-di-(9Z-octadecenoyl)-sn-glycero-3-phosphate + CTP + H(+) = 1,2-di-(9Z-octadecenoyl)-sn-glycero-3-cytidine-5'-diphosphate + diphosphate [RHEA:45676]
  1-octadecanoyl-2-(9Z,12Z-octadecadienoyl)-sn-glycero-3-phosphate + CTP + H(+) = 1-octadecanoyl-2-(9Z,12Z-octadecadienoyl)-sn-glycero-3-cytidine-5'-diphosphate + diphosphate [RHEA:45660]
  1,2-di-(9Z,12Z-octadecadienoyl)-sn-glycero-3-phosphate + CTP + H(+) = 1,2-di-(9Z,12Z-octadecadienoyl)-sn-glycero-3-cytidine-5'-diphosphate + diphosphate [RHEA:45672]
  1-octadecanoyl-2-(4Z,7Z,10Z,13Z,16Z,19Z-docosahexaenoyl)-sn-glycero-3-phosphate + CTP + H(+) = 1-octadecanoyl-2-(4Z,7Z,10Z,13Z,16Z,19Z-docosahexaenoyl)-sn-glycero-3-cytidine-5'-diphosphate + diphosphate [RHEA:45668]
  1-octadecanoyl-2-(9Z-octadecenoyl)-sn-glycero-3-phosphate + CTP + H(+) = 1-octadecanoyl-2-(9Z-octadecenoyl)-sn-glycero-3-cytidine-5'-diphosphate + diphosphate [RHEA:45664]
  1-hexadecanoyl-2-(5Z,8Z,11Z,14Z-eicosatetraenoyl)-sn-glycero-3-phosphate + CTP + H(+) = 1-hexadecanoyl-2-(5Z,8Z,11Z,14Z-eicosatetraenoyl)-sn-glycero-3-cytidine-5'-diphosphate + diphosphate [RHEA:45652]
Step 3 of 3: phosphatidate cytidylyltransferase (EC 2.7.7.41). Genes: ENSANAG00000035489.1 (A0A2K5ESB7)
  a 1,2-diacyl-sn-glycero-3-phosphate + CTP + H(+) = a CDP-1,2-diacyl-sn-glycerol + diphosphate [RHEA:16229]
  1,2-di-(5Z,8Z,11Z,14Z)-eicosatetraenoyl-sn-glycero-3-phosphate + CTP + H(+) = 1,2-di-(5Z,8Z,11Z,14Z-eicosatetraenoyl)-sn-glycero-3-cytidine-5'-diphosphate + diphosphate [RHEA:45656]
  1-octadecanoyl-2-(4Z,7Z,10Z,13Z,16Z,19Z-docosahexaenoyl)-sn-glycero-3-phosphate + CTP + H(+) = 1-octadecanoyl-2-(4Z,7Z,10Z,13Z,16Z,19Z-docosahexaenoyl)-sn-glycero-3-cytidine-5'-diphosphate + diphosphate [RHEA:45668]
  1-octadecanoyl-2-(9Z-octadecenoyl)-sn-glycero-3-phosphate + CTP + H(+) = 1-octadecanoyl-2-(9Z-octadecenoyl)-sn-glycero-3-cytidine-5'-diphosphate + diphosphate [RHEA:45664]
  1-hexadecanoyl-2-(5Z,8Z,11Z,14Z-eicosatetraenoyl)-sn-glycero-3-phosphate + CTP + H(+) = 1-hexadecanoyl-2-(5Z,8Z,11Z,14Z-eicosatetraenoyl)-sn-glycero-3-cytidine-5'-diphosphate + diphosphate [RHEA:45652]
  1,2-di-(9Z,12Z-octadecadienoyl)-sn-glycero-3-phosphate + CTP + H(+) = 1,2-di-(9Z,12Z-octadecadienoyl)-sn-glycero-3-cytidine-5'-diphosphate + diphosphate [RHEA:45672]
  1,2-di-(9Z-octadecenoyl)-sn-glycero-3-phosphate + CTP + H(+) = 1,2-di-(9Z-octadecenoyl)-sn-glycero-3-cytidine-5'-diphosphate + diphosphate [RHEA:45676]
  1-octadecanoyl-2-(5Z,8Z,11Z,14Z-eicosatetraenoyl)-sn-glycero-3-phosphate + CTP + H(+) = 1-octadecanoyl-2-(5Z,8Z,11Z,14Z-eicosatetraenoyl)-sn-glycero-3-cytidine-5'-diphosphate + diphosphate [RHEA:45648]
  1-octadecanoyl-2-(9Z,12Z-octadecadienoyl)-sn-glycero-3-phosphate + CTP + H(+) = 1-octadecanoyl-2-(9Z,12Z-octadecadienoyl)-sn-glycero-3-cytidine-5'-diphosphate + diphosphate [RHEA:45660]
Step 3 of 3: phosphatidate cytidylyltransferase (EC 2.7.7.41). Genes: ENSANAG00000023006.1 (A0A2K5CMY9)
  a 1,2-diacyl-sn-glycero-3-phosphate + CTP + H(+) = a CDP-1,2-diacyl-sn-glycerol + diphosphate [RHEA:16229]
  1,2-di-(9Z-octadecenoyl)-sn-glycero-3-phosphate + CTP + H(+) = 1,2-di-(9Z-octadecenoyl)-sn-glycero-3-cytidine-5'-diphosphate + diphosphate [RHEA:45676]
  1-octadecanoyl-2-(4Z,7Z,10Z,13Z,16Z,19Z-docosahexaenoyl)-sn-glycero-3-phosphate + CTP + H(+) = 1-octadecanoyl-2-(4Z,7Z,10Z,13Z,16Z,19Z-docosahexaenoyl)-sn-glycero-3-cytidine-5'-diphosphate + diphosphate [RHEA:45668]
  1,2-di-(9Z,12Z-octadecadienoyl)-sn-glycero-3-phosphate + CTP + H(+) = 1,2-di-(9Z,12Z-octadecadienoyl)-sn-glycero-3-cytidine-5'-diphosphate + diphosphate [RHEA:45672]
  1-octadecanoyl-2-(9Z,12Z-octadecadienoyl)-sn-glycero-3-phosphate + CTP + H(+) = 1-octadecanoyl-2-(9Z,12Z-octadecadienoyl)-sn-glycero-3-cytidine-5'-diphosphate + diphosphate [RHEA:45660]
  1-octadecanoyl-2-(5Z,8Z,11Z,14Z-eicosatetraenoyl)-sn-glycero-3-phosphate + CTP + H(+) = 1-octadecanoyl-2-(5Z,8Z,11Z,14Z-eicosatetraenoyl)-sn-glycero-3-cytidine-5'-diphosphate + diphosphate [RHEA:45648]
  1-hexadecanoyl-2-(5Z,8Z,11Z,14Z-eicosatetraenoyl)-sn-glycero-3-phosphate + CTP + H(+) = 1-hexadecanoyl-2-(5Z,8Z,11Z,14Z-eicosatetraenoyl)-sn-glycero-3-cytidine-5'-diphosphate + diphosphate [RHEA:45652]
  1,2-di-(5Z,8Z,11Z,14Z)-eicosatetraenoyl-sn-glycero-3-phosphate + CTP + H(+) = 1,2-di-(5Z,8Z,11Z,14Z-eicosatetraenoyl)-sn-glycero-3-cytidine-5'-diphosphate + diphosphate [RHEA:45656]
  1-octadecanoyl-2-(9Z-octadecenoyl)-sn-glycero-3-phosphate + CTP + H(+) = 1-octadecanoyl-2-(9Z-octadecenoyl)-sn-glycero-3-cytidine-5'-diphosphate + diphosphate [RHEA:45664]

Not placed at a step:
Other members. Genes: ENSANAG00000037740.1 (A0A2K5F5Q2)
